EMBL GEMs Vibrio diazotrophicus NBRC 103148: Lipopolysaccharide Biosynthesis / Recycling
Organism: Vibrio diazotrophicus NBRC 103148
42 reactions and 32 genes.
The model file names no subsystems; reactions are grouped by the subsystem or pathway that their identifiers have in BiGG, VMH, KEGG or MetaCyc, so a group may be only a fragment of its pathway.

1. KDO(2)-lipid IV A transport via ABC system (periplasm to extracellular) (K2L4Aabctex)
   ATP [cytosol] + H2O [cytosol] + KDO(2)-lipid IV(A) [periplasm] => ADP [cytosol] + H+ [cytosol] + Phosphate [cytosol] + KDO(2)-lipid IV(A) [extracellular space]
   Genes: lptB [WP_042485337_1] and lptA [WP_042485338_1] and lptC [WP_042485343_1] and lptF [WP_042485407_1] and lptG [WP_042485409_1]

2. 3-deoxy -D-manno-octulosonic -acid 8-phosphate synthase (KDOPS), EC 2.5.1.55
   D-Arabinose 5-phosphate + H2O + Phosphoenolpyruvate => 3-Deoxy-D-manno-octulosonate 8-phosphate + Phosphate  (cytosol)
   Genes: kdsA [WP_042484105_1]

3. 3-deoxy-manno-octulosonate-8-phosphatase (KDOPP), EC 3.1.3.45
   H2O + 3-Deoxy-D-manno-octulosonate 8-phosphate => 3-Deoxy-D-manno-2-octulosonate + Phosphate  (cytosol)
   Genes: kdsC [WP_042485347_1]

4. 3-deoxy-manno-octulosonate cytidylyltransferase (KDOCT2), EC 2.7.7.38
   CTP + 3-Deoxy-D-manno-2-octulosonate => CMP-3-deoxy-D-manno-octulosonate + Diphosphate  (cytosol)
   Genes: kdsB [WP_042486703_1]

5. 3-deoxy-D-manno-octulosonic acid transferase (MOAT), EC 2.4.99.12
   CMP-3-deoxy-D-manno-octulosonate + 2,3,2'3'-Tetrakis(beta-hydroxymyristoyl)-D-glucosaminyl-1,6-beta-D-glucosamine 1,4'-bisphosphate => CMP + H+ + KDO-lipid IV(A)  (cytosol)
   Genes: waaA [WP_042488166_1]

6. 3-deoxy-D-manno-octulosonic acid transferase (MOAT2), EC 2.4.99.13
   CMP-3-deoxy-D-manno-octulosonate + KDO-lipid IV(A) => CMP + H+ + KDO(2)-lipid IV(A)  (cytosol)
   Genes: waaA [WP_042488166_1]

7. Endotoxin Synthesis (lauroyl transferase) (EDTXS1), EC 2.3.1.241
   Dodecanoyl-ACP (n-C12:0ACP) + KDO(2)-lipid IV(A) => Acyl carrier protein + KDO(2)-lipid IV(A) with laurate  (cytosol)
   Genes: lpxL [WP_042488096_1]

8. UDP-N-acetylglucosamine acyltransferase (UAGAAT), EC 2.3.1.129
   (R)-3-Hydroxytetradecanoyl-[acyl-carrier protein] + UDP-N-acetyl-D-glucosamine <=> Acyl carrier protein + UDP-3-O-(3-hydroxytetradecanoyl)-N-acetylglucosamine  (cytosol)
   Genes: lpxA [WP_042480107_1] or (acpP [WP_014204679_1] and lpxA [WP_042480107_1])

9. UDP-3-O-acetylglucosamine deacetylase (UHGADA), EC 3.5.1.108
   H2O + UDP-3-O-(3-hydroxytetradecanoyl)-N-acetylglucosamine => Acetate + UDP-3-O-(3-hydroxytetradecanoyl)-D-glucosamine  (cytosol)
   Genes: lpxC [WP_042480433_1]

10. UDP-3-O-(3-hydroxymyristoyl)glucosamine acyltransferase (U23GAAT), EC 2.3.1.191
   (R)-3-Hydroxytetradecanoyl-[acyl-carrier protein] + UDP-3-O-(3-hydroxytetradecanoyl)-D-glucosamine => Acyl carrier protein + H+ + UDP-2,3-bis(3-hydroxytetradecanoyl)glucosamine  (cytosol)
   Genes: lpxD [WP_042480113_1] or lpxD [WP_042481532_1]

11. Lipid A disaccaride synthase (LPADSS), EC 2.4.1.182
   2,3-Bis(3-hydroxytetradecanoyl)-beta-D-glucosaminyl 1-phosphate + UDP-2,3-bis(3-hydroxytetradecanoyl)glucosamine => H+ + Lipid A Disaccharide + UDP  (cytosol)
   Genes: lpxB [WP_042480104_1]

12. Tetraacyldisaccharide 4'kinase (TDSK), EC 2.7.1.130
   ATP + Lipid A Disaccharide => ADP + H+ + 2,3,2'3'-Tetrakis(beta-hydroxymyristoyl)-D-glucosaminyl-1,6-beta-D-glucosamine 1,4'-bisphosphate  (cytosol)
   Genes: lpxK [WP_042486710_1]

13. UDP-sugar hydrolase (USHD), EC 3.6.1.54
   H2O + UDP-2,3-bis(3-hydroxytetradecanoyl)glucosamine => 2 H+ + 2,3-Bis(3-hydroxytetradecanoyl)-beta-D-glucosaminyl 1-phosphate + UMP  (cytosol)
   Genes: ushA [WP_042484102_1] or lpxH [WP_042486638_1]

14. Endotoxin Synthesis (myristoyl transferase) (EDTXS2), EC 2.3.1.243
   KDO(2)-lipid IV(A) with laurate + Myristoyl-ACP (n-C14:0ACP) => Acyl carrier protein + KDO(2)-lipid (A)  (cytosol)
   Genes: lpxM [WP_042488093_1]

15. Heptosyltransferase I (LPS core synthesis) (HEPT1), EC 2.4
   ADP-L-glycero-D-manno-heptose + KDO(2)-lipid (A) => ADP + H+ + Heptosyl-kdo2-lipidA  (cytosol)

16. Heptosyltransferase II (LPS core synthesis) (HEPT2), EC 2
   ADP-L-glycero-D-manno-heptose + Heptosyl-kdo2-lipidA => ADP + H+ + Heptosyl-heptosyl-kdo2-lipidA  (cytosol)
   Genes: waaF [WP_042488172_1]

17. LPS heptose kinase I (LPS core synthesis) (HEPK1)
   ATP + Heptosyl-heptosyl-kdo2-lipidA => ADP + H+ + Phospho-heptosyl-heptosyl-kdo2-lipidA  (cytosol)

18. Heptosyltransferase III (LPS core synthesis) (HEPT3)
   ADP-L-glycero-D-manno-heptose + Phospho-heptosyl-heptosyl-kdo2-lipidA => ADP + H+ + Heptosyl-phospho-heptosyl-heptosyl-kdo2-lipidA  (cytosol)
   Genes: AAGA51_RS14480 [WP_042488141_1]

19. LPS heptose kinase II (LPS core synthesis) (HEPK2)
   ATP + Heptosyl-phospho-heptosyl-heptosyl-kdo2-lipidA => ADP + H+ + Phospho-heptosyl-phospho-heptosyl-heptosyl-kdo2-lipidA  (cytosol)

20. 3-deoxy-D-manno-octulosonic acid transferase III (LPS core biosynthesis) (MOAT3C)
   CMP-3-deoxy-D-manno-octulosonate + Phospho-heptosyl-phospho-heptosyl-heptosyl-kdo2-lipidA => CMP + H+ + Kdo-phospho-heptosyl-phospho-heptosyl-heptosyl-kdo2-lipidA  (cytosol)

21. Rhamnosyltransferase I (LPS core biosynthesis) (RHAT1)
   DTDP-L-rhamnose + Kdo-phospho-heptosyl-phospho-heptosyl-heptosyl-kdo2-lipidA => DTDP + H+ + Inner core oligosaccharide lipid A (E coli)  (cytosol)

22. Glucosyltransferase I (LPS core synthesis) (GLCTR1)
   Inner core oligosaccharide lipid A (E coli) + UDPglucose => Glucosyl-inner core oligosaccharide lipid A + H+ + UDP  (cytosol)

23. Galactosyltransferase I (LPS core synthesis) (GALT1)
   Glucosyl-inner core oligosaccharide lipid A + UDPglucose => Galactosyl-glucosyl-inner core oligosaccharide lipid A + H+ + UDP  (cytosol)
   Genes: AAGA51_RS14445 [WP_042488163_1]

24. Glucosyltransferase II (LPS core synthesis) (GLCTR2)
   Galactosyl-glucosyl-inner core oligosaccharide lipid A + UDPglucose => Glucosyl-galactosyl-glucosyl-inner core oligosaccharide lipid A + H+ + UDP  (cytosol)

25. Glucosyltransferase III (LPS core synthesis) (GLCTR3)
   Glucosyl-galactosyl-glucosyl-inner core oligosaccharide lipid A + UDPglucose => Glucosyl-glucosyl-galactosyl-glucosyl-inner core oligosaccharide lipid A + H+ + UDP  (cytosol)

26. Heptosyltransferase IV (LPS core synthesis) (HEPT4), EC 2.4.1.56
   ADP-L-glycero-D-manno-heptose + Glucosyl-glucosyl-galactosyl-glucosyl-inner core oligosaccharide lipid A => ADP + Core oligosaccharide lipid A + H+  (cytosol)

27. Core oligosaccharide lipid A transport via ABC system (periplasm) (COLIPAabcpp)
   ATP [cytosol] + Core oligosaccharide lipid A [cytosol] + H2O [cytosol] => ADP [cytosol] + H+ [cytosol] + Phosphate [cytosol] + Core oligosaccharide lipid A [periplasm]
   Genes: msbA [WP_042486923_1]

28. Core oligosaccharide lipid A transport via ABC system (periplasm to extracellular) (COLIPAabctex)
   ATP [cytosol] + H2O [cytosol] + Core oligosaccharide lipid A [periplasm] => ADP [cytosol] + H+ [cytosol] + Phosphate [cytosol] + Core oligosaccharide lipid A [extracellular space]
   Genes: lptB [WP_042485337_1] and lptA [WP_042485338_1] and lptC [WP_042485343_1] and lptF [WP_042485407_1] and lptG [WP_042485409_1]

29. Lipid A transport via ABC system (periplasm) (LIPAabcpp)
   ATP [cytosol] + H2O [cytosol] + KDO(2)-lipid (A) [cytosol] => ADP [cytosol] + H+ [cytosol] + Phosphate [cytosol] + KDO(2)-lipid (A) [periplasm]
   Genes: AAGA51_RS18180 [WP_042483314_1] or msbA [WP_042486923_1]

30. Lipid A transport via ABC system (periplasm to extracellular) (LIPAabctex)
   ATP [cytosol] + H2O [cytosol] + KDO(2)-lipid (A) [periplasm] => ADP [cytosol] + H+ [cytosol] + Phosphate [cytosol] + KDO(2)-lipid (A) [extracellular space]
   Genes: lptB [WP_042485337_1] and lptA [WP_042485338_1] and lptC [WP_042485343_1] and lptF [WP_042485407_1] and lptG [WP_042485409_1]

31. Phosphoethanolamine transferase (c-C16:1) (PETNT161pp)
   KDO(2)-lipid (A) + Phosphatidylethanolamine (dihexadec-9enoyl, n-C16:1) => 1,2-Diacyl-sn-glycerol (dihexadec-9-enoyl, n-C16:1) + Phosphoethanolamine KDO(2)-lipid (A)  (periplasm)
   Genes: AAGA51_RS08220 [WP_042487523_1]

32. Phosphoethanolamine lipid A transport via ABC system (periplasm to extracellular) (ENLIPAabctex)
   ATP [cytosol] + H2O [cytosol] + Phosphoethanolamine KDO(2)-lipid (A) [periplasm] => ADP [cytosol] + H+ [cytosol] + Phosphate [cytosol] + Phosphoethanolamine KDO(2)-lipid (A) [extracellular space]
   Genes: lptB [WP_042485337_1] and lptA [WP_042485338_1] and lptC [WP_042485343_1] and lptF [WP_042485407_1] and lptG [WP_042485409_1]

33. Phosphoethanolamine transferase (c-C16:1) (PETNT181pp)
   KDO(2)-lipid (A) + Phosphatidylethanolamine (dioctadec-11-enoyl, n-C18:1) => 1,2-Diacyl-sn-glycerol (dioctadec-11-enoyl, n-C18:1) + Phosphoethanolamine KDO(2)-lipid (A)  (periplasm)
   Genes: AAGA51_RS08220 [WP_042487523_1]

34. Endotoxin Synthesis (palmitoleoyl ACP) (EDTXS3)
   Cis-hexadec-9-enoyl-[acyl-carrier protein] (n-C16:1) + KDO(2)-lipid IV(A) => Acyl carrier protein + KDO(2)-lipid IV(A) with palmitoleoyl  (cytosol)
   Genes: lpxL [WP_042488096_1]

35. Endotoxin Synthesis (myristoyl transferase) (EDTXS4)
   KDO(2)-lipid IV(A) with palmitoleoyl + Myristoyl-ACP (n-C14:0ACP) => Acyl carrier protein + Cold adapted KDO(2)-lipid (A)  (cytosol)
   Genes: lpxM [WP_042488093_1]

36. Lipid (cold) A transport via ABC system (periplasm) (LIPACabcpp)
   ATP [cytosol] + H2O [cytosol] + Cold adapted KDO(2)-lipid (A) [cytosol] => ADP [cytosol] + H+ [cytosol] + Phosphate [cytosol] + Cold adapted KDO(2)-lipid (A) [periplasm]
   Genes: msbA [WP_042486923_1]

37. Cold lipid A transport via ABC system (periplasm to extracellular) (CLIPAabctex)
   ATP [cytosol] + H2O [cytosol] + Cold adapted KDO(2)-lipid (A) [periplasm] => ADP [cytosol] + H+ [cytosol] + Phosphate [cytosol] + Cold adapted KDO(2)-lipid (A) [extracellular space]
   Genes: lptB [WP_042485337_1] and lptA [WP_042485338_1] and lptC [WP_042485343_1] and lptF [WP_042485407_1] and lptG [WP_042485409_1]

38. Sedoheptulose 7-phosphate isomerase (S7PI), EC 5.3.1.28
   Sedoheptulose 7-phosphate => D-Glycero-D-manno-heptose 7-phosphate  (cytosol)
   Genes: AAGA51_RS20870 [WP_042479417_1] or lpcA [WP_042480066_1] or AAGA51_RS12655 [WP_042480478_1]

39. D-glycero-D-manno-heptose 7-phosphate kinase (GMHEPK)
   ATP + D-Glycero-D-manno-heptose 7-phosphate => ADP + D-Glycero-D-manno-heptose 1,7-bisphosphate + H+  (cytosol)
   Genes: AAGA51_RS16740 [WP_042481015_1] or hldE [WP_042484567_1]

40. D-glycero-D-manno-heptose 1,7-bisphosphate phosphatase (GMHEPPA)
   D-Glycero-D-manno-heptose 1,7-bisphosphate + H2O => D-Glycero-D-manno-heptose 1-phosphate + Phosphate  (cytosol)
   Genes: gmhB [WP_042489142_1]

41. D-glycero-D-manno-hepose 1-phosphate adenyltransferase (GMHEPAT), EC 2.7.7.70
   ATP + D-Glycero-D-manno-heptose 1-phosphate + H+ => ADP-D-glycero-D-manno-heptose + Diphosphate  (cytosol)
   Genes: AAGA51_RS16740 [WP_042481015_1] or hldE [WP_042484567_1]

42. ADP-D-glycero-D-manno-heptose epimerase (AGMHE), EC 5.1.3.20
   ADP-D-glycero-D-manno-heptose => ADP-L-glycero-D-manno-heptose  (cytosol)
   Genes: rfaD [WP_042488179_1]